Organism: Carpinus fangiana
Source: MapMan bin assignment (PLAZA 5.0)

Genes assigned to this bin (1):
- Cfa002745

MapMan bin: Multi-process regulation > Programmed Cell Death (PCD) system > CPR5-CKI signalling pathway > regulatory nucleoporin (CPR5)
Identifier: 27.2.9.1
Parent bin: Multi-process regulation > Programmed Cell Death (PCD) system > CPR5-CKI signalling pathway
